KBase model GCF_000828715.1: Glycerophospholipid metabolism
Organism: Winogradskyella sp. PG-2
43 reactions and 10 genes.
The model file names no subsystems; reactions are grouped by the subsystem or pathway that their identifiers have in BiGG, VMH, KEGG or MetaCyc, so a group may be only a fragment of its pathway.

1. 1-tetradecanoyl-sn-glycerol 3-phosphate O-acyltransferase (n-C14:0), EC 2.3.1.51
   H+ + Myristoyl-ACP + 1-tetradecanoyl-sn-glycerol 3-phosphate => ACP + 1,2-ditetradecanoyl-sn-glycerol 3-phosphate  (cytosol)
   Genes: WPG_RS06735 and WPG_RS07025

2. CDP-diacylglycerol synthetase (n-C14:0), EC 2.7.7.41
   CTP + 1,2-ditetradecanoyl-sn-glycerol 3-phosphate <=> PPi + H+ + CDP-1,2-ditetradecanoylglycerol  (cytosol)
   Genes: WPG_RS02470

3. Phosphatidylserine syntase (n-C14:0), EC 2.7.8.8
   L-Serine + CDP-1,2-ditetradecanoylglycerol => CMP + 2 H+ + phosphatidylserine ditetradecanoyl  (cytosol)
   Genes: WPG_RS00775

4. Phosphatidylserine decarboxylase (n-C14:0), EC 4.1.1.65
   2 H+ + phosphatidylserine ditetradecanoyl <=> CO2 + phosphatidylethanolamine ditetradecanoyl  (cytosol)
   Genes: WPG_RS02480 and WPG_RS02475

5. diacylglycerol kinase (n-C14:0), EC 2.7.1.107
   ATP + 1,2-Diacyl-sn-glycerol ditetradecanoyl <=> ADP + 1,2-ditetradecanoyl-sn-glycerol 3-phosphate  (cytosol)
   Genes: WPG_RS13370

6. diacylglycerol kinase (n-C14:1), EC 2.7.1.107
   ATP + 1,2-Diacyl-sn-glycerol ditetradec-7-enoyl <=> ADP + 1,2-ditetradec-7-enoyl-sn-glycerol 3-phosphate  (cytosol)
   Genes: WPG_RS13370

7. CDP-diacylglycerol synthetase (n-C14:1), EC 2.7.7.41
   CTP + 1,2-ditetradec-7-enoyl-sn-glycerol 3-phosphate <=> PPi + H+ + CDP-1,2-ditetradec-7-enoylglycerol  (cytosol)
   Genes: WPG_RS02470

8. Phosphatidylserine syntase (n-C14:1), EC 2.7.8.8
   L-Serine + CDP-1,2-ditetradec-7-enoylglycerol => CMP + 2 H+ + phosphatidylserine ditetradec-7-enoyl  (cytosol)
   Genes: WPG_RS00775

9. Phosphatidylserine decarboxylase (n-C14:1), EC 4.1.1.65
   2 H+ + phosphatidylserine ditetradec-7-enoyl <=> CO2 + phosphatidylethanolamine ditetradec-7-enoyl  (cytosol)
   Genes: WPG_RS02480 and WPG_RS02475

10. Glycerophosphodiester phosphodiesterase (Glycerophosphoglycerol), EC 3.1.4.46
   H2O + Glycerophosphoglycerol => H+ + Glycerol-3-phosphate + Glycerol  (cytosol)
   Genes: WPG_RS12945 and WPG_RS11790

11. sn-Glycerol-3-phosphate:NADP+ 2-oxidoreductase, EC 1.1.1.94
   NADP + Glycerol-3-phosphate <=> NADPH + H+ + Glycerone-phosphate  (cytosol)
   Genes: WPG_RS05340

12. sn-Glycerol-3-phosphate:NAD+ 2-oxidoreductase, EC 1.1.1.8, 1.1.1.94
   NAD + Glycerol-3-phosphate <=> NADH + H+ + Glycerone-phosphate  (cytosol)
   Genes: WPG_RS05340

13. Phosphatidylglycerol synthase (n-C18:0), EC 2.7.8.5
   Glycerol-3-phosphate + CDP-1,2-dioctadecanoylglycerol => CMP + Phosphatidylglycerophosphate dioctadecanoyl  (cytosol)

14. phosphatidylglycerol phosphate phosphatase (n-C18:0), EC 3.1.3.27
   H2O + Phosphatidylglycerophosphate dioctadecanoyl => Phosphate + H+ + Phosphatidylglycerol dioctadecanoyl  (cytosol)

15. glycerol-3-phosphate acyltransferase (C18:0), EC 2.3.1.15
   H+ + Glycerol-3-phosphate + Octadecanoyl-ACP => ACP + 1-octadecanoyl-sn-glycerol 3-phosphate  (cytosol)

16. 1-octadecanoyl-sn-glycerol 3-phosphate O-acyltransferase (n-C18:0), EC 2.3.1.51
   2 H+ + Octadecanoyl-ACP + 1-octadecanoyl-sn-glycerol 3-phosphate => ACP + 1,2-dioctadecanoyl-sn-glycerol 3-phosphate  (cytosol)
   Genes: WPG_RS06735 and WPG_RS07025

17. CDP-diacylglycerol synthetase (n-C18:0), EC 2.7.7.41
   CTP + 1,2-dioctadecanoyl-sn-glycerol 3-phosphate <=> PPi + H+ + CDP-1,2-dioctadecanoylglycerol  (cytosol)
   Genes: WPG_RS02470

18. Phosphatidylserine syntase (n-C18:0), EC 2.7.8.8
   L-Serine + CDP-1,2-dioctadecanoylglycerol => CMP + 2 H+ + phosphatidylserine dioctadecanoyl  (cytosol)
   Genes: WPG_RS00775

19. Phosphatidylserine decarboxylase (n-C18:0), EC 4.1.1.65
   2 H+ + phosphatidylserine dioctadecanoyl <=> CO2 + phosphatidylethanolamine dioctadecanoyl  (cytosol)
   Genes: WPG_RS02480 and WPG_RS02475

20. diacylglycerol kinase (n-C18:0), EC 2.7.1.107
   ATP + 1,2-Diacyl-sn-glycerol dioctadecanoyl <=> ADP + 1,2-dioctadecanoyl-sn-glycerol 3-phosphate  (cytosol)
   Genes: WPG_RS13370

21. 1-tetradecanoyl-sn-glycerol 3-phosphate O-acyltransferase (n-C12:0), EC 2.3.1.51
   H+ + Dodecanoyl-ACP + 1-dodecanoyl-sn-glycerol 3-phosphate => ACP + 1,2-didodecanoyl-sn-glycerol 3-phosphate  (cytosol)
   Genes: WPG_RS06735 and WPG_RS07025

22. CDP-diacylglycerol synthetase (n-C12:0), EC 2.7.7.41
   CTP + 1,2-didodecanoyl-sn-glycerol 3-phosphate <=> PPi + H+ + CDP-1,2-didodecanoylglycerol  (cytosol)
   Genes: WPG_RS02470

23. Phosphatidylserine syntase (n-C12:0), EC 2.7.8.8
   L-Serine + CDP-1,2-didodecanoylglycerol => CMP + 2 H+ + phosphatidylserine didodecanoyl  (cytosol)
   Genes: WPG_RS00775

24. Phosphatidylserine decarboxylase (n-C12:0), EC 4.1.1.65
   2 H+ + phosphatidylserine didodecanoyl <=> CO2 + phosphatidylethanolamine didodecanoyl  (cytosol)
   Genes: WPG_RS02480 and WPG_RS02475

25. diacylglycerol kinase (n-C12:0), EC 2.7.1.107
   ATP + 1,2-Diacyl-sn-glycerol didodecanoyl <=> ADP + 1,2-didodecanoyl-sn-glycerol 3-phosphate  (cytosol)
   Genes: WPG_RS13370

26. sn-Glycero-3-phosphocholine glycerophosphohydrolase, EC 3.1.4.2, 3.1.4.46
   H2O + Glycerophosphocholine => H+ + Glycerol-3-phosphate + Choline  (cytosol)
   Genes: WPG_RS12945 and WPG_RS11790

27. diacylglycerol kinase (n-C18:1), EC 2.7.1.107
   ATP + 1,2-Diacyl-sn-glycerol dioctadec-11-enoyl <=> ADP + 1,2-dioctadec-11-enoyl-sn-glycerol 3-phosphate  (cytosol)
   Genes: WPG_RS13370

28. CDP-diacylglycerol synthetase (n-C18:1), EC 2.7.7.41
   CTP + 1,2-dioctadec-11-enoyl-sn-glycerol 3-phosphate <=> PPi + H+ + CDP-1,2-dioctadec-11-enoylglycerol  (cytosol)
   Genes: WPG_RS02470

29. Phosphatidylserine syntase (n-C18:1), EC 2.7.8.8
   L-Serine + CDP-1,2-dioctadec-11-enoylglycerol => CMP + 2 H+ + phosphatidylserine dioctadec-11-enoyl  (cytosol)
   Genes: WPG_RS00775

30. Phosphatidylserine decarboxylase (n-C18:1), EC 4.1.1.65
   2 H+ + phosphatidylserine dioctadec-11-enoyl <=> CO2 + phosphatidylethanolamine dioctadec-11-enoyl  (cytosol)
   Genes: WPG_RS02480 and WPG_RS02475

31. diacylglycerol kinase (n-C16:0), EC 2.7.1.107
   ATP + 1,2-Diacyl-sn-glycerol dihexadecanoyl <=> ADP + 1,2-dihexadecanoyl-sn-glycerol 3-phosphate  (cytosol)
   Genes: WPG_RS13370

32. CDP-diacylglycerol synthetase (n-C16:0), EC 2.7.7.41
   CTP + 1,2-dihexadecanoyl-sn-glycerol 3-phosphate <=> PPi + H+ + CDP-1,2-dihexadecanoylglycerol  (cytosol)
   Genes: WPG_RS02470

33. Phosphatidylserine syntase (n-C16:0), EC 2.7.8.8
   L-Serine + CDP-1,2-dihexadecanoylglycerol => CMP + 2 H+ + phosphatidylserine dihexadecanoyl  (cytosol)
   Genes: WPG_RS00775

34. Phosphatidylserine decarboxylase (n-C16:0), EC 4.1.1.65
   2 H+ + phosphatidylserine dihexadecanoyl <=> CO2 + phosphatidylethanolamine dihexadecanoyl  (cytosol)
   Genes: WPG_RS02480 and WPG_RS02475

35. 1-hexadecanoyl-sn-glycerol 3-phosphate O-acyltransferase (n-C16:0), EC 2.3.1.51
   H+ + Palmitoyl-ACP + 1-hexadecanoyl-sn-glycerol 3-phosphate => ACP + 1,2-dihexadecanoyl-sn-glycerol 3-phosphate  (cytosol)
   Genes: WPG_RS06735 and WPG_RS07025

36. 1-tetradec-7-enoyl-sn-glycerol 3-phosphate O-acyltransferase (n-C14:1), EC 2.3.1.51
   H+ + Tetradecenoyl-ACP + 1-tetradec-7-enoyl-sn-glycerol 3-phosphate => ACP + 1,2-ditetradec-7-enoyl-sn-glycerol 3-phosphate  (cytosol)
   Genes: WPG_RS06735 and WPG_RS07025

37. 1-octadec-7-enoyl-sn-glycerol 3-phosphate O-acyltransferase (n-C18:1), EC 2.3.1.51
   H+ + Octadecenoyl-ACP + 1-octadec-11-enoyl-sn-glycerol 3-phosphate => ACP + 1,2-dioctadec-11-enoyl-sn-glycerol 3-phosphate  (cytosol)
   Genes: WPG_RS06735 and WPG_RS07025

38. sn-Glycero-3-phosphoethanolamine glycerophosphohydrolase, EC 3.1.4.2, 3.1.4.46
   H2O + Glycerophosphoethanolamine => H+ + Glycerol-3-phosphate + Aminoethanol  (cytosol)
   Genes: WPG_RS12945 and WPG_RS11790

39. 1-hexadec-7-enoyl-sn-glycerol 3-phosphate O-acyltransferase (n-C16:1), EC 2.3.1.51
   H+ + Hexadecenoyl-ACP + 1-hexadec-9-enoyl-sn-glycerol 3-phosphate => ACP + 1,2-dihexadec-9-enoyl-sn-glycerol 3-phosphate  (cytosol)
   Genes: WPG_RS06735 and WPG_RS07025

40. CDP-diacylglycerol synthetase (n-C16:1), EC 2.7.7.41
   CTP + 1,2-dihexadec-9-enoyl-sn-glycerol 3-phosphate <=> PPi + H+ + CDP-1,2-dihexadec-9-enoylglycerol  (cytosol)
   Genes: WPG_RS02470

41. Phosphatidylserine syntase (n-C16:1), EC 2.7.8.8
   L-Serine + CDP-1,2-dihexadec-9-enoylglycerol => CMP + 2 H+ + phosphatidylserine dihexadec-9-enoyl  (cytosol)
   Genes: WPG_RS00775

42. Phosphatidylserine decarboxylase (n-C16:1), EC 4.1.1.65
   2 H+ + phosphatidylserine dihexadec-9-enoyl <=> CO2 + phosphatidylethanolamine dihexadec-9enoyl  (cytosol)
   Genes: WPG_RS02480 and WPG_RS02475

43. diacylglycerol kinase (n-C16:1), EC 2.7.1.107
   ATP + 1,2-Diacyl-sn-glycerol dihexadec-9-enoyl <=> ADP + 1,2-dihexadec-9-enoyl-sn-glycerol 3-phosphate  (cytosol)
   Genes: WPG_RS13370